Organism: Populus trichocarpa
Source: MapMan bin assignment (PLAZA 5.0)

TORC complex (5):
LOC7460425, LOC7468077, LOC7470764, LOC7478757, LOC7484003

Kinase substrates (6):
LOC7492499, LOC7484634, LOC7463081, LOC7483463, LOC7472485, LOC7484443

Protein kinase (2):
LOC7465616 LOC7491086

MapMan bin: Multi-process regulation > TOR (Target Of Rapamycin) signalling
Identifier: 27.10
Parent bin: Multi-process regulation
Child terms with annotated genes: Multi-process regulation > TOR (Target Of Rapamycin) signalling > TORC complex (5); Multi-process regulation > TOR (Target Of Rapamycin) signalling > TOR kinase substrates (6); Multi-process regulation > TOR (Target Of Rapamycin) signalling > protein kinase (YAK1) (2)
